Porphyrin and chlorophyll metabolism in Candidatus Liberibacter africanus PTSAPSY
Subsystem of KBase model GCF_001021085.1, a genome-scale metabolic model of Candidatus Liberibacter africanus PTSAPSY. It holds 19 reactions and 6 genes.
The model file names no subsystems; reactions are grouped by the subsystem or pathway that their identifiers have in BiGG, VMH, KEGG or MetaCyc, so a group may be only a fragment of its pathway.

1. Uroporphyrinogen I carboxy-lyase (rxn03384_c0), EC 4.1.1.37
   4 H+ + UroporphyrinogenI <=> 4 CO2 + CoproporphyrinogenI  (cytosol)
   Genes: G293_RS02550

2. L-Glutamate:tRNA(Glu) ligase (AMP-forming) (rxn06937_c0), EC 6.1.1.17, 6.1.1.24
   ATP + L-Glutamate + tRNA-Glu => PPi + AMP + H+ + L-Glutamyl-tRNA-Glu  (cytosol)
   Genes: G293_RS05265

3. 5-aminolevulinate hydro-lyase (adding 5-aminolevulinate and cyclizing; porphobilinogen-forming) (rxn00029_c0), EC 4.2.1.24
   2 5-Aminolevulinate => 2 H2O + H+ + Porphobilinogen  (cytosol)
   Genes: G293_RS01380

4. porphobilinogen:(4-[2-carboxyethyl]-3-[carboxymethyl]pyrrol-2-yl)methyltransferase (hydrolysing) (rxn00060_c0), EC 2.5.1.61, 4.3.1.8
   H2O + 4 Porphobilinogen => 4 NH3 + Hydroxymethylbilane  (cytosol)
   Genes: G293_RS04715

5. Hydroxymethylbilane hydro-lyase(cyclizing) (rxn02264_c0), EC 4.2.1.75
   Hydroxymethylbilane => H2O + UroporphyrinogenIII  (cytosol)

6. Uroporphyrinogen-III carboxy-lyase (rxn02288_c0), EC 4.1.1.37
   4 H+ + UroporphyrinogenIII <=> 4 CO2 + CoproporphyrinogenIII  (cytosol)
   Genes: G293_RS02550

7. S-Adenosyl-L-methionine:uroporphyrin-III C-methyltransferase (rxn02287_c0), EC 2.1.1.107
   2 S-Adenosyl-L-methionine + UroporphyrinogenIII => 2 S-Adenosyl-homocysteine + H+ + Precorrin 2  (cytosol)

8. S-Adenosyl-L-methionine:uroporphyrin-III C-methyltransferase (rxn02774_c0), EC 1.3.1.76
   NAD + Precorrin 2 => NADH + 2 H+ + Sirohydrochlorin  (cytosol)

9. S-Adenosyl-L-methionine:uroporphyrin-III C-methyltransferase (rxn02056_c0), EC 4.99.1.4
   Sirohydrochlorin + Fe2+ => 2 H+ + Siroheme  (cytosol)

10. Nicotinate-nucleotide:dimethylbenzimidazole phospho-D-ribosyltransferase (rxn02897_c0), EC 2.4.2.21
   Nicotinate ribonucleotide + Dimethylbenzimidazole => H+ + Niacin + alpha-Ribazole 5'-phosphate  (cytosol)

11. alpha-ribazole 5-phosphate phosphatase (rxn03150_c0), EC 3.1.3.73
   H2O + alpha-Ribazole 5'-phosphate => Phosphate + alpha-Ribazole  (cytosol)

12. Adenosylcobalamin 5'-phosphate synthase (rxn03538_c0), EC 2.7.8.26
   alpha-Ribazole + Adenosylcobinamide-GDP => H+ + GMP + Calomide  (cytosol)

13. ATP:cobinamide Cobeta-adenosyltransferase (rxn05029_c0), EC 2.5.1.17
   ATP + H+ + Cobinamide => Triphosphate + Adenosyl cobinamide  (cytosol)

14. Adenosyl cobinamide kinase (rxn03536_c0), EC 2.7.1.156
   ATP + Adenosyl cobinamide => ADP + H+ + Adenosyl cobinamide phosphate  (cytosol)

15. Adenosyl cobinamide phosphate guanyltransferase (rxn03537_c0), EC 2.7.7.62
   GTP + Adenosyl cobinamide phosphate => PPi + H+ + Adenosylcobinamide-GDP  (cytosol)

16. Fe(II):oxygen oxidoreductase (rxn00056_c0), EC 1.16.3.1
   2 H2O + 4 fe3 => O2 + 4 H+ + 4 Fe2+  (cytosol)

17. protoheme ferro-lyase (protoporphyrin-forming) (rxn00224_c0), EC 4.99.1.1
   Protoporphyrin + Fe2+ <=> Heme + 2 H+  (cytosol)
   Genes: G293_RS00355

18. protoheme IX farnesyltransferase (rxn08707_c0), EC 2.5.1.-
   H2O + Heme + Farnesyldiphosphate <=> PPi + H+ + hemeO  (cytosol)
   Genes: G293_RS01605

19. Protoporphyrinogen-IX:oxygen oxidoreductase (rxn02304_c0), EC 1.3.3.4
   3 O2 + 2 ProtoporphyrinogenIX => 6 H2O + 2 Protoporphyrin  (cytosol)

Genes: G293_RS02550, G293_RS04715, G293_RS05265, G293_RS01380, G293_RS01605, G293_RS00355